Histidine biosynthesis in Mucinivorans hirudinis

Genome GCA_000723505.1 (Bacteroidota); 11 of 11 orthologous groups present.

- PrsA, Phosphoribosylpyrophosphate synthetase (COG0462; EC 2.7.6.1): BN938_3026 (CDN33088.1, 313 aa)
- HisG, ATP phosphoribosyltransferase (COG0040; EC 2.4.2.17): BN938_1491 (CDN31578.1, 283 aa)
- HisI2, Phosphoribosyl-ATP pyrophosphohydrolase (COG0140; EC 3.6.1.31): BN938_1484 (CDN31571.1, 194 aa)
- HisI1, Phosphoribosyl-AMP cyclohydrolase (COG0139; EC 3.5.4.19): BN938_1484 (CDN31571.1, 194 aa)
- HisA, Phosphoribosylformimino-5-aminoimidazole carboxamide ribonucleotide (ProFAR) isomerase (COG0106; EC 5.3.1.16): BN938_1486 (CDN31573.1, 240 aa)
- HisF, Imidazole glycerol-phosphate, synthase subunit (COG0107; EC 4.3.2.10): BN938_1485 (CDN31572.1, 251 aa)
- HisH, Imidazole glycerol-phosphate synthase, glutamine amidotransferase subunit (COG0118; EC 4.3.2.10): BN938_1487 (CDN31574.1, 194 aa)
- HisB2, Imidazole glycerol-phosphate dehydratase (COG0131; EC 4.2.1.19): BN938_1488 (CDN31575.1, 365 aa)
- HisB1/GmhB, Histidinol phosphatase, HAD superfamily (COG0241; EC 3.1.3.15): BN938_1488 (CDN31575.1, 365 aa)
- HIS2, Histidinol phosphatase, PHP family (COG1387; EC 3.1.3.15): BN938_1018 (CDN31116.1, 282 aa)
- HisD, Histidinol dehydrogenase (COG0141; EC 1.1.1.23): BN938_1490 (CDN31577.1, 418 aa)
